Transport, Inner Membrane in Bartonella rochalimae ATCC BAA 1498
Subsystem of EMBL GEMs Bartonella rochalimae ATCC BAA 1498, a genome-scale metabolic model of Bartonella rochalimae ATCC BAA 1498. It holds 98 reactions and 27 genes.
The model file names no subsystems; reactions are grouped by the subsystem or pathway that their identifiers have in BiGG, VMH, KEGG or MetaCyc, so a group may be only a fragment of its pathway.

reaction | equation | compartment | EC | gene rule | PMID
1,2 diacylglycerol transport via flipping (periplasm to cytoplasm, n-C12:0) | 1,2-Diacyl-sn-glycerol (didodecanoyl, n-C12:0) [periplasm] -> 1,2-Diacyl-sn-glycerol (didodecanoyl, n-C12:0) [cytosol] | several | - | - | -
1,2 diacylglycerol transport via flipping (periplasm to cytoplasm, n-C14:0) | 1,2-Diacyl-sn-glycerol (ditetradecanoyl, n-C14:0) [periplasm] -> 1,2-Diacyl-sn-glycerol (ditetradecanoyl, n-C14:0) [cytosol] | several | - | - | -
1,2 diacylglycerol transport via flipping (periplasm to cytoplasm, n-C14:1) | 1,2-Diacyl-sn-glycerol (ditetradec-7-enoyl, n-C14:1) [periplasm] -> 1,2-Diacyl-sn-glycerol (ditetradec-7-enoyl, n-C14:1) [cytosol] | several | - | - | -
1,2 diacylglycerol transport via flipping (periplasm to cytoplasm, n-C16:0) | 1,2-Diacyl-sn-glycerol (dihexadecanoyl, n-C16:0) [periplasm] -> 1,2-Diacyl-sn-glycerol (dihexadecanoyl, n-C16:0) [cytosol] | several | - | - | -
1,2 diacylglycerol transport via flipping (periplasm to cytoplasm, n-C16:1) | 1,2-Diacyl-sn-glycerol (dihexadec-9-enoyl, n-C16:1) [periplasm] -> 1,2-Diacyl-sn-glycerol (dihexadec-9-enoyl, n-C16:1) [cytosol] | several | - | - | -
1,2 diacylglycerol transport via flipping (periplasm to cytoplasm, n-C18:0) | 1,2-Diacyl-sn-glycerol (dioctadecanoyl, n-C18:0) [periplasm] -> 1,2-Diacyl-sn-glycerol (dioctadecanoyl, n-C18:0) [cytosol] | several | - | - | -
1,2 diacylglycerol transport via flipping (periplasm to cytoplasm, n-C18:1) | 1,2-Diacyl-sn-glycerol (dioctadec-11-enoyl, n-C18:1) [periplasm] -> 1,2-Diacyl-sn-glycerol (dioctadec-11-enoyl, n-C18:1) [cytosol] | several | - | - | -
2-Acyl-sn-glycero-3-phosphoethanolamine (n-C12:0) transporter via facilitated diffusion (periplasm) | 2-Acyl-sn-glycero-3-phosphoethanolamine (n-C12:0) [periplasm] -> 2-Acyl-sn-glycero-3-phosphoethanolamine (n-C12:0) [cytosol] | several | - | - | -
2-Acyl-sn-glycero-3-phosphoethanolamine (n-C14:0) transporter via facilitated diffusion (periplasm) | 2-Acyl-sn-glycero-3-phosphoethanolamine (n-C14:0) [periplasm] -> 2-Acyl-sn-glycero-3-phosphoethanolamine (n-C14:0) [cytosol] | several | - | - | -
2-Acyl-sn-glycero-3-phosphoethanolamine (n-C14:1) transporter via facilitated diffusion (periplasm) | 2-Acyl-sn-glycero-3-phosphoethanolamine (n-C14:1) [periplasm] -> 2-Acyl-sn-glycero-3-phosphoethanolamine (n-C14:1) [cytosol] | several | - | - | -
2-Acyl-sn-glycero-3-phosphoethanolamine (n-C16:0) transporter via facilitated diffusion (periplasm) | 2-Acyl-sn-glycero-3-phosphoethanolamine (n-C16:0) [periplasm] -> 2-Acyl-sn-glycero-3-phosphoethanolamine (n-C16:0) [cytosol] | several | - | - | -
2-Acyl-sn-glycero-3-phosphoethanolamine (n-C18:1) transporter via facilitated diffusion (periplasm) | 2-Acyl-sn-glycero-3-phosphoethanolamine (n-C18:1) [periplasm] -> 2-Acyl-sn-glycero-3-phosphoethanolamine (n-C18:1) [cytosol] | several | - | - | -
2-Acyl-sn-glycero-3-phosphoglycerol (n-C14:0) transporter via facilitated diffusion (periplasm) | 2-Acyl-sn-glycero-3-phosphoglycerol (n-C14:0) [periplasm] -> 2-Acyl-sn-glycero-3-phosphoglycerol (n-C14:0) [cytosol] | several | - | - | -
2-Acyl-sn-glycero-3-phosphoglycerol (n-C16:1) transporter via facilitated diffusion (periplasm) | 2-Acyl-sn-glycero-3-phosphoglycerol (n-C16:1) [periplasm] -> 2-Acyl-sn-glycero-3-phosphoglycerol (n-C16:1) [cytosol] | several | - | - | -
3OXOADPt LPAREN pp RPAREN | H+ [periplasm] + 3-Oxoadipate [periplasm] <-> H+ [cytosol] + 3-Oxoadipate [cytosol] | several | - | WP_035006156.1 | -
Na+/Acetate symport (periplasm) | Acetate [periplasm] + Sodium [periplasm] <-> Acetate [cytosol] + Sodium [cytosol] | several | - | - | -
2-oxoglutarate reversible transport via symport (periplasm) | 2-Oxoglutarate [periplasm] + H+ [periplasm] <-> 2-Oxoglutarate [cytosol] + H+ [cytosol] | several | - | WP_035006156.1 | -
D-alanyl-D-alanine (DalaDala) transport via ABC system (periplasm) | ATP [cytosol] + H2O [cytosol] + D-Alanyl-D-alanine [periplasm] -> ADP [cytosol] + D-Alanyl-D-alanine [cytosol] + H+ [cytosol] + Phosphate [cytosol] | several | - | WP_035006885.1 and WP_035006886.1 and WP_035006888.1 and WP_035006889.1 and WP_035007378.1 | -
L-alanine transport in via proton symport (periplasm) | L-Alanine [periplasm] + H+ [periplasm] -> L-Alanine [cytosol] + H+ [cytosol] | several | - | WP_035007308.1 | -
Arginine/agmatine antiport (periplasm) | Agmatine [cytosol] + L-Arginine [periplasm] <-> L-Arginine [cytosol] + Agmatine [periplasm] | several | - | - | -
Arginine/ornithine antiporter (periplasm) | Ornithine [cytosol] + L-Arginine [periplasm] <-> L-Arginine [cytosol] + Ornithine [periplasm] | several | - | - | -
Putrescine/ornithine antiporter (periplasm) | Ornithine [cytosol] + Putrescine [periplasm] <-> Putrescine [cytosol] + Ornithine [periplasm] | several | - | - | -
L-aspartate transport via ABC system (periplasm) | ATP [cytosol] + H2O [cytosol] + L-Aspartate [periplasm] -> ADP [cytosol] + L-Aspartate [cytosol] + H+ [cytosol] + Phosphate [cytosol] | several | 3.6.3.21 | WP_035006092.1 and WP_035006094.1 and WP_035006096.1 and WP_035006097.1 | -
Beta-alanine transport in via proton symport (periplasm) | Beta-Alanine [periplasm] + H+ [periplasm] -> Beta-Alanine [cytosol] + H+ [cytosol] | several | - | WP_035007308.1 | -
Butyrate transport via proton symport, reversible (periplasm) | Butyrate (n-C4:0) [periplasm] + H+ [periplasm] <-> Butyrate (n-C4:0) [cytosol] + H+ [cytosol] | several | - | - | -
CO2 transporter via diffusion (periplasm) | CO2 [periplasm] <-> CO2 [cytosol] | several | - | none (spontaneous) | -
D-alanine transport in via proton symport (periplasm) | D-Alanine [periplasm] + H+ [periplasm] -> D-Alanine [cytosol] + H+ [cytosol] | several | - | WP_035007308.1 | -
D-arabinose transport via proton antiport (periplasm) | H+ [periplasm] + D Arabinose [cytosol] -> H+ [cytosol] + D Arabinose [periplasm] | several | - | WP_035006328.1 | -
D-serine transport in via proton symport (periplasm) | H+ [periplasm] + D-Serine [periplasm] -> H+ [cytosol] + D-Serine [cytosol] | several | - | WP_035007308.1 | -
Ethanol reversible transport via proton symport (periplasm) | Ethanol [periplasm] + H+ [periplasm] -> Ethanol [cytosol] + H+ [cytosol] | several | - | - | -
Ethanol reversible transport via diffusion (periplasm) | Ethanol [periplasm] <-> Ethanol [cytosol] | several | - | none (spontaneous) | -
Sn-glycerol-3-phosphocholine transport via ABC system (periplasm) | ATP [cytosol] + H2O [cytosol] + Sn-Glycero-3-phosphocholine [periplasm] -> ADP [cytosol] + Sn-Glycero-3-phosphocholine [cytosol] + H+ [cytosol] + Phosphate [cytosol] | several | - | WP_035006277.1 and WP_035006278.1 and WP_035006279.1 and WP_035006280.1 | -
Sn-glycerol-3-phosphoethanolamine transport via ABC system (periplasm) | ATP [cytosol] + H2O [cytosol] + Sn-Glycero-3-phosphoethanolamine [periplasm] -> ADP [cytosol] + Sn-Glycero-3-phosphoethanolamine [cytosol] + H+ [cytosol] + Phosphate [cytosol] | several | - | WP_035006277.1 and WP_035006278.1 and WP_035006279.1 and WP_035006280.1 | -
Sn-glycerol-3-phosphoglycerol transport via ABC system (periplasm) | ATP [cytosol] + H2O [cytosol] + Glycerophosphoglycerol [periplasm] -> ADP [cytosol] + Glycerophosphoglycerol [cytosol] + H+ [cytosol] + Phosphate [cytosol] | several | - | WP_035006277.1 and WP_035006278.1 and WP_035006279.1 and WP_035006280.1 | -
Sn-glycerol-3-phosphoethanolamine transport via ABC system (periplasm) | ATP [cytosol] + H2O [cytosol] + Sn-Glycero-3-phospho-1-inositol [periplasm] -> ADP [cytosol] + Sn-Glycero-3-phospho-1-inositol [cytosol] + H+ [cytosol] + Phosphate [cytosol] | several | - | WP_035006277.1 and WP_035006278.1 and WP_035006279.1 and WP_035006280.1 | -
Sn-glycerol-3-phosphoserine transport via ABC system (periplasm) | ATP [cytosol] + H2O [cytosol] + Glycerophosphoserine [periplasm] -> ADP [cytosol] + Glycerophosphoserine [cytosol] + H+ [cytosol] + Phosphate [cytosol] | several | - | WP_035006277.1 and WP_035006278.1 and WP_035006279.1 and WP_035006280.1 | -
D-glucuronate transport via proton symport, reversible (periplasm) | D-Glucuronate [periplasm] + H+ [periplasm] <-> D-Glucuronate [cytosol] + H+ [cytosol] | several | - | - | -
L-glutamate transport via ABC system (periplasm) | ATP [cytosol] + H2O [cytosol] + L-Glutamate [periplasm] -> ADP [cytosol] + L-Glutamate [cytosol] + H+ [cytosol] + Phosphate [cytosol] | several | 3.6.3.21 | WP_035006092.1 and WP_035006094.1 and WP_035006096.1 and WP_035006097.1 | -
Sn-Glycerol 2-phosphate transport via ABC system (periplasm) | ATP [cytosol] + H2O [cytosol] + Glycerol 2-phosphate [periplasm] -> ADP [cytosol] + Glycerol 2-phosphate [cytosol] + H+ [cytosol] + Phosphate [cytosol] | several | - | WP_035006277.1 and WP_035006278.1 and WP_035006279.1 and WP_035006280.1 | -
Sn-Glycerol 3-phosphate transport via ABC system (periplasm) | ATP [cytosol] + H2O [cytosol] + Glycerol 3-phosphate [periplasm] -> ADP [cytosol] + Glycerol 3-phosphate [cytosol] + H+ [cytosol] + Phosphate [cytosol] | several | 3.6.3.20 | WP_035006277.1 and WP_035006278.1 and WP_035006279.1 and WP_035006280.1 | -
Glycerol transport via channel (periplasm) | Glycerol [cytosol] <-> Glycerol [periplasm] | several | - | none (spontaneous) | -
Glycine transport in via proton symport (periplasm) | Glycine [periplasm] + H+ [periplasm] -> Glycine [cytosol] + H+ [cytosol] | several | - | WP_035007308.1 | -
H2O transport via diffusion (periplasm) | H2O [periplasm] <-> H2O [cytosol] | several | - | none (spontaneous) | -
Hydrogen transport diffusion (periplasm) | H2 [periplasm] <-> H2 [cytosol] | several | - | none (spontaneous) | -
L-histidine reversible transport via proton symport (periplasm) | H+ [periplasm] + L-Histidine [periplasm] <-> H+ [cytosol] + L-Histidine [cytosol] | several | - | WP_035005679.1 | -
Hypoxanthine transport (periplasm) | Hypoxanthine [periplasm] <-> Hypoxanthine [cytosol] | several | - | - | -
KDO(2)-lipid IV A transport via ABC system (periplasm) | ATP [cytosol] + H2O [cytosol] + KDO(2)-lipid IV(A) [cytosol] -> ADP [cytosol] + H+ [cytosol] + Phosphate [cytosol] + KDO(2)-lipid IV(A) [periplasm] | several | - | WP_035006370.1 or WP_035007238.1 | -
L-leucine transport via ABC system (periplasm) | ATP [cytosol] + H2O [cytosol] + L-Leucine [periplasm] -> ADP [cytosol] + H+ [cytosol] + L-Leucine [cytosol] + Phosphate [cytosol] | several | - | - | -
Methanol reversible transport via diffusion (periplasm) | Methanol [periplasm] <-> Methanol [cytosol] | several | - | none (spontaneous) | -
NMN permease (periplasm) | NMN [periplasm] -> NMN [cytosol] | several | - | - | -
Oxalate:Formate antiporter (periplasm) | Formate [cytosol] + Oxalate [periplasm] <-> Oxalate [cytosol] + Formate [periplasm] | several | - | - | -
Phosphatidate transport via ABC system (n-C12:0, periplasm) | ATP [cytosol] + H2O [cytosol] + 1,2-didodecanoyl-sn-glycerol 3-phosphate [cytosol] -> ADP [cytosol] + H+ [cytosol] + Phosphate [cytosol] + 1,2-didodecanoyl-sn-glycerol 3-phosphate [periplasm] | several | - | WP_035006370.1 or WP_035007238.1 | -
Phosphatidate transport via ABC system (n-C14:0, periplasm) | ATP [cytosol] + H2O [cytosol] + 1,2-ditetradecanoyl-sn-glycerol 3-phosphate [cytosol] -> ADP [cytosol] + H+ [cytosol] + Phosphate [cytosol] + 1,2-ditetradecanoyl-sn-glycerol 3-phosphate [periplasm] | several | - | WP_035006370.1 or WP_035007238.1 | -
Phosphatidate transport via ABC system (n-C14:1, periplasm) | ATP [cytosol] + H2O [cytosol] + 1,2-ditetradec-7-enoyl-sn-glycerol 3-phosphate [cytosol] -> ADP [cytosol] + H+ [cytosol] + Phosphate [cytosol] + 1,2-ditetradec-7-enoyl-sn-glycerol 3-phosphate [periplasm] | several | - | WP_035006370.1 or WP_035007238.1 | -
Phosphatidate transport via ABC system (n-C16:0, periplasm) | ATP [cytosol] + H2O [cytosol] + 1,2-dihexadecanoyl-sn-glycerol 3-phosphate [cytosol] -> ADP [cytosol] + H+ [cytosol] + Phosphate [cytosol] + 1,2-dihexadecanoyl-sn-glycerol 3-phosphate [periplasm] | several | - | WP_035006370.1 or WP_035007238.1 | -
Phosphatidate transport via ABC system (n-C16:1, periplasm) | ATP [cytosol] + H2O [cytosol] + 1,2-dihexadec-9-enoyl-sn-glycerol 3-phosphate [cytosol] -> ADP [cytosol] + H+ [cytosol] + Phosphate [cytosol] + 1,2-dihexadec-9-enoyl-sn-glycerol 3-phosphate [periplasm] | several | - | WP_035006370.1 or WP_035007238.1 | -
Phosphatidate transport via ABC system (n-C18:0, periplasm) | ATP [cytosol] + H2O [cytosol] + 1,2-dioctadecanoyl-sn-glycerol 3-phosphate [cytosol] -> ADP [cytosol] + H+ [cytosol] + Phosphate [cytosol] + 1,2-dioctadecanoyl-sn-glycerol 3-phosphate [periplasm] | several | - | WP_035006370.1 or WP_035007238.1 | -
Phosphatidate transport via ABC system (n-C18:1, periplasm) | ATP [cytosol] + H2O [cytosol] + 1,2-dioctadec-11-enoyl-sn-glycerol 3-phosphate [cytosol] -> ADP [cytosol] + H+ [cytosol] + Phosphate [cytosol] + 1,2-dioctadec-11-enoyl-sn-glycerol 3-phosphate [periplasm] | several | - | WP_035006370.1 or WP_035007238.1 | -
Phosphatidylethanolamine transport via ABC system (n-C12:0, periplasm) | ATP [cytosol] + H2O [cytosol] + Phosphatidylethanolamine (didodecanoyl, n-C12:0) [cytosol] -> ADP [cytosol] + H+ [cytosol] + Phosphate [cytosol] + Phosphatidylethanolamine (didodecanoyl, n-C12:0) [periplasm] | several | - | WP_035006370.1 or WP_035007238.1 or WP_051668862.1 | -
Phosphatidylethanolamine transport via ABC system (n-C14:0, periplasm) | ATP [cytosol] + H2O [cytosol] + Phosphatidylethanolamine (ditetradecanoyl, n-C14:0) [cytosol] -> ADP [cytosol] + H+ [cytosol] + Phosphate [cytosol] + Phosphatidylethanolamine (ditetradecanoyl, n-C14:0) [periplasm] | several | - | WP_035006370.1 or WP_035007238.1 | -
Phosphatidylethanolamine transport via ABC system (n-C14:1, periplasm) | ATP [cytosol] + H2O [cytosol] + Phosphatidylethanolamine (ditetradec-7-enoyl, n-C14:1) [cytosol] -> ADP [cytosol] + H+ [cytosol] + Phosphate [cytosol] + Phosphatidylethanolamine (ditetradec-7-enoyl, n-C14:1) [periplasm] | several | - | WP_035006370.1 or WP_035007238.1 | -
Phosphatidylethanolamine transport via ABC system (n-C16:0, periplasm) | ATP [cytosol] + H2O [cytosol] + Phosphatidylethanolamine (dihexadecanoyl, n-C16:0) [cytosol] -> ADP [cytosol] + H+ [cytosol] + Phosphate [cytosol] + Phosphatidylethanolamine (dihexadecanoyl, n-C16:0) [periplasm] | several | - | WP_035006370.1 or WP_035007238.1 or WP_051668862.1 | -
Phosphatidylethanolamine transport via ABC system (n-C16:1, periplasm) | ATP [cytosol] + H2O [cytosol] + Phosphatidylethanolamine (dihexadec-9enoyl, n-C16:1) [cytosol] -> ADP [cytosol] + H+ [cytosol] + Phosphate [cytosol] + Phosphatidylethanolamine (dihexadec-9enoyl, n-C16:1) [periplasm] | several | - | WP_035006370.1 or WP_035007238.1 or WP_051668862.1 | -
Phosphatidylethanolamine transport via ABC system (n-C18:0, periplasm) | ATP [cytosol] + H2O [cytosol] + Phosphatidylethanolamine (dioctadecanoyl, n-C18:0) [cytosol] -> ADP [cytosol] + H+ [cytosol] + Phosphate [cytosol] + Phosphatidylethanolamine (dioctadecanoyl, n-C18:0) [periplasm] | several | - | WP_035006370.1 or WP_035007238.1 or WP_051668862.1 | -
Phosphatidylethanolamine transport via ABC system (n-C18:1, periplasm) | ATP [cytosol] + H2O [cytosol] + Phosphatidylethanolamine (dioctadec-11-enoyl, n-C18:1) [cytosol] -> ADP [cytosol] + H+ [cytosol] + Phosphate [cytosol] + Phosphatidylethanolamine (dioctadec-11-enoyl, n-C18:1) [periplasm] | several | - | WP_035006370.1 or WP_035007238.1 or WP_051668862.1 | -
Phosphatidylglycerol transport via ABC system (n-C12:0, periplasm) | ATP [cytosol] + H2O [cytosol] + Phosphatidylglycerol (didodecanoyl, n-C12:0) [cytosol] -> ADP [cytosol] + H+ [cytosol] + Phosphate [cytosol] + Phosphatidylglycerol (didodecanoyl, n-C12:0) [periplasm] | several | - | WP_035006370.1 or WP_035007238.1 | -
Phosphatidylglycerol transport via ABC system (n-C14:0, periplasm) | ATP [cytosol] + H2O [cytosol] + Phosphatidylglycerol (ditetradecanoyl, n-C14:0) [cytosol] -> ADP [cytosol] + H+ [cytosol] + Phosphate [cytosol] + Phosphatidylglycerol (ditetradecanoyl, n-C14:0) [periplasm] | several | - | WP_035006370.1 or WP_035007238.1 | -
Phosphatidylglycerol transport via ABC system (n-C14:1, periplasm) | ATP [cytosol] + H2O [cytosol] + Phosphatidylglycerol (ditetradec-7-enoyl, n-C14:1) [cytosol] -> ADP [cytosol] + H+ [cytosol] + Phosphate [cytosol] + Phosphatidylglycerol (ditetradec-7-enoyl, n-C14:1) [periplasm] | several | - | WP_035006370.1 or WP_035007238.1 | -
Phosphatidylglycerol transport via ABC system (n-C16:0, periplasm) | ATP [cytosol] + H2O [cytosol] + Phosphatidylglycerol (dihexadecanoyl, n-C16:0) [cytosol] -> ADP [cytosol] + H+ [cytosol] + Phosphate [cytosol] + Phosphatidylglycerol (dihexadecanoyl, n-C16:0) [periplasm] | several | - | WP_035006370.1 or WP_035007238.1 | -
Phosphatidylglycerol transport via ABC system (n-C16:1, periplasm) | ATP [cytosol] + H2O [cytosol] + Phosphatidylglycerol (dihexadec-9-enoyl, n-C16:1) [cytosol] -> ADP [cytosol] + H+ [cytosol] + Phosphate [cytosol] + Phosphatidylglycerol (dihexadec-9-enoyl, n-C16:1) [periplasm] | several | - | WP_035006370.1 or WP_035007238.1 | -
Phosphatidylglycerol transport via ABC system (n-C18:0, periplasm) | ATP [cytosol] + H2O [cytosol] + Phosphatidylglycerol (dioctadecanoyl, n-C18:0) [cytosol] -> ADP [cytosol] + H+ [cytosol] + Phosphate [cytosol] + Phosphatidylglycerol (dioctadecanoyl, n-C18:0) [periplasm] | several | - | WP_035006370.1 or WP_035007238.1 | -
Phosphatidylglycerol transport via ABC system (n-C18:1, periplasm) | ATP [cytosol] + H2O [cytosol] + Phosphatidylglycerol (dioctadec-11-enoyl, n-C18:1) [cytosol] -> ADP [cytosol] + H+ [cytosol] + Phosphate [cytosol] + Phosphatidylglycerol (dioctadec-11-enoyl, n-C18:1) [periplasm] | several | - | WP_035006370.1 or WP_035007238.1 | -
Phosphatidylglycerophosphate transport via ABC system (n-C12:0, periplasm) | ATP [cytosol] + H2O [cytosol] + Phosphatidylglycerophosphate (didodecanoyl, n-C12:0) [cytosol] -> ADP [cytosol] + H+ [cytosol] + Phosphate [cytosol] + Phosphatidylglycerophosphate (didodecanoyl, n-C12:0) [periplasm] | several | - | WP_035006370.1 or WP_035007238.1 or WP_051668862.1 | -
Phosphatidylglycerophosphate transport via ABC system (n-C14:0, periplasm) | ATP [cytosol] + H2O [cytosol] + Phosphatidylglycerophosphate (ditetradecanoyl, n-C14:0) [cytosol] -> ADP [cytosol] + H+ [cytosol] + Phosphate [cytosol] + Phosphatidylglycerophosphate (ditetradecanoyl, n-C14:0) [periplasm] | several | - | WP_035006370.1 or WP_035007238.1 | -
Phosphatidylglycerophosphate transport via ABC system (n-C14:1, periplasm) | ATP [cytosol] + H2O [cytosol] + Phosphatidylglycerophosphate (ditetradec-7-enoyl, n-C14:1) [cytosol] -> ADP [cytosol] + H+ [cytosol] + Phosphate [cytosol] + Phosphatidylglycerophosphate (ditetradec-7-enoyl, n-C14:1) [periplasm] | several | - | WP_035006370.1 or WP_035007238.1 | -
Phosphatidylglycerophosphate transport via ABC system (n-C16:0, periplasm) | ATP [cytosol] + H2O [cytosol] + Phosphatidylglycerophosphate (dihexadecanoyl, n-C16:0) [cytosol] -> ADP [cytosol] + H+ [cytosol] + Phosphate [cytosol] + Phosphatidylglycerophosphate (dihexadecanoyl, n-C16:0) [periplasm] | several | - | WP_035006370.1 or WP_035007238.1 or WP_051668862.1 | -
Phosphatidylglycerophosphate transport via ABC system (n-C16:1, periplasm) | ATP [cytosol] + H2O [cytosol] + Phosphatidylglycerophosphate (dihexadec-9-enoyl, n-C16:1) [cytosol] -> ADP [cytosol] + H+ [cytosol] + Phosphate [cytosol] + Phosphatidylglycerophosphate (dihexadec-9-enoyl, n-C16:1) [periplasm] | several | - | WP_035006370.1 or WP_035007238.1 or WP_051668862.1 | -
Phosphatidylglycerophosphate transport via ABC system (n-C18:0, periplasm) | ATP [cytosol] + H2O [cytosol] + Phosphatidylglycerophosphate (dioctadecanoyl, n-C18:0) [cytosol] -> ADP [cytosol] + H+ [cytosol] + Phosphate [cytosol] + Phosphatidylglycerophosphate (dioctadecanoyl, n-C18:0) [periplasm] | several | - | WP_035006370.1 or WP_035007238.1 or WP_051668862.1 | -
Phosphatidylglycerophosphate transport via ABC system (n-C18:1, periplasm) | ATP [cytosol] + H2O [cytosol] + Phosphatidylglycerophosphate (dioctadec-11-enoyl, n-C18:1) [cytosol] -> ADP [cytosol] + H+ [cytosol] + Phosphate [cytosol] + Phosphatidylglycerophosphate (dioctadec-11-enoyl, n-C18:1) [periplasm] | several | - | WP_035006370.1 or WP_035007238.1 or WP_051668862.1 | -
L-phenylalanine reversible transport via proton symport (periplasm) | H+ [periplasm] + L-Phenylalanine [periplasm] <-> H+ [cytosol] + L-Phenylalanine [cytosol] | several | - | WP_035005679.1 | -
H+/Propionate symporter (periplasm) | H+ [periplasm] + Propionate (n-C3:0) [periplasm] -> H+ [cytosol] + Propionate (n-C3:0) [cytosol] | several | - | - | -
L-Prolinylglycine (Pro-Gly) transport via ABC system (periplasm) | ATP [cytosol] + H2O [cytosol] + L-Prolinylglycine [periplasm] -> ADP [cytosol] + H+ [cytosol] + Phosphate [cytosol] + L-Prolinylglycine [cytosol] | several | - | - | -
L-proline reversible transport via proton symport (periplasm) | H+ [periplasm] + L-Proline [periplasm] <-> H+ [cytosol] + L-Proline [cytosol] | several | - | WP_035005967.1 | -
Pyruvate reversible transport via proton symport (periplasm) | H+ [periplasm] + Pyruvate [periplasm] <-> H+ [cytosol] + Pyruvate [cytosol] | several | - | - | -
Salmochelin S4 transport via ABC system periplasm | ATP [cytosol] + H2O [cytosol] + Salmochelin-S4 [cytosol] -> ADP [cytosol] + H+ [cytosol] + Phosphate [cytosol] + Salmochelin-S4 [periplasm] | several | - | - | -
Shikimate transport in via proton symport (periplasm) | H+ [periplasm] + Shikimate [periplasm] -> H+ [cytosol] + Shikimate [cytosol] | several | - | WP_035007279.1 | -
Toluene transport via diffusion | Toluene [periplasm] <-> Toluene [cytosol] | several | - | - | -
L-tryptophan reversible transport via proton symport (periplasm) | H+ [periplasm] + L-Tryptophan [periplasm] <-> H+ [cytosol] + L-Tryptophan [cytosol] | several | - | WP_035005679.1 | -
L-tyrosine reversible transport via proton symport (periplasm) | H+ [periplasm] + L-Tyrosine [periplasm] <-> H+ [cytosol] + L-Tyrosine [cytosol] | several | - | WP_035005679.1 | -
UHBZ1t LPAREN pp RPAREN | H+ [periplasm] + 4-Hydroxybenzoate [periplasm] <-> 4-Hydroxybenzoate [cytosol] + H+ [cytosol] | several | - | - | -
L-arabinose transport via proton symport (periplasm) | L-Arabinose [periplasm] + H+ [periplasm] <-> L-Arabinose [cytosol] + H+ [cytosol] | several | - | - | -
L-arabinose transport via proton antiport (periplasm) | L-Arabinose [cytosol] + H+ [periplasm] -> H+ [cytosol] + L-Arabinose [periplasm] | several | - | WP_035006328.1 | -
Indole transport via proton symport, irreversible (periplasm) | H+ [cytosol] + Indole [cytosol] -> H+ [periplasm] + Indole [periplasm] | several | - | WP_035006501.1 or WP_035006518.1 or (WP_035006324.1 and WP_035006501.1) or (WP_035006324.1 and WP_035007469.1) or (WP_035006103.1 and WP_035006324.1 and WP_035006501.1) | -
Indole transport via proton symport, reversible (periplasm) | H+ [periplasm] + Indole [periplasm] <-> H+ [cytosol] + Indole [cytosol] | several | - | - | -
Lactose transport via proton aniport (periplasm) | Lactose [cytosol] + H+ [periplasm] -> H+ [cytosol] + Lactose [periplasm] | several | - | WP_035006328.1 | -
Lactose transport via proton symport (periplasm) | H+ [periplasm] + Lactose [periplasm] <-> H+ [cytosol] + Lactose [cytosol] | several | - | - | -
Melibiose transport in via symport (periplasm) | H+ [periplasm] + Melibiose [periplasm] -> H+ [cytosol] + Melibiose [cytosol] | several | - | - | -
Melibiose transport in via antiport (periplasm) | Melibiose [cytosol] + H+ [periplasm] -> H+ [cytosol] + Melibiose [periplasm] | several | - | WP_035006328.1 | -